Cobalamin transport and metabolism - Methylobacterium oryzae
KEGG pathway mor04980
Organism: Methylobacterium oryzae (Prokaryotes > Bacteria > Alphaproteobacteria > Methylobacterium)
Derived from the reference map by orthology, which does not show that the pathway is active here.
Class: Organismal Systems > Digestive system

## Interactions and regulation (reference wiring, genes placed by orthology)
- MOC_3328 [MMAB] activates Cob(II)alamin by binding.
- Cobamide coenzyme activates MOC_2138 [MUT]/MOC_3518 [MUT].
- Cobamide coenzyme binds MOC_3993 [MMAA].
- MOC_3993 [MMAA] binds MOC_2138 [MUT]/MOC_3518 [MUT].

## Genes
- MOC_3328: ATP-cobalamin adenosyltransferase [K00798; EC 2.5.1.17]
- MOC_3993: LAO/AO transport system ATPase [K07588; EC 3.6.5.-]
- MOC_2138: Methylmalonyl-CoA mutase, large subunit [K01847; EC 5.4.99.2]
- MOC_3518: Methylmalonyl-CoA mutase [K01847; EC 5.4.99.2]
- metH (MOC_2524): Methionine synthase [K00548; EC 2.1.1.13]
